AGORA2 Enterobacter cloacae ERR2221114: Methionine and cysteine metabolism
Organism: Enterobacter cloacae ERR2221114
26 reactions and 22 genes.

- 2-Hydroxy-3-keto-5-methylthiopentenyl-1-phosphate → 2,3-diketo-5-methylthio-1-phosphopentane in the cytosol. 2-Hydroxy-3-keto-5-methylthiopentenyl-1-phosphate isomerase (EC 5.3.2.5), encoded by ERR2221114.contigs.RAST.CDS.449. MetaNetX MNXR20759.
- 2,3-diketo-5-methylthio-1-phosphopentane + H2O → 1,2-Dihydroxy-5-(Methylthio)Pent-1-En-3-One + H+ + phosphate in the cytosol. Acireductone Synthase (Homo Sapiens), encoded by ERR2221114.contigs.RAST.CDS.449. MetaNetX MNXR71471.
- 1,2-Dihydroxy-5-(Methylthio)Pent-1-En-3-One + O2 → 2-keto-4-methylthiobutyrate + Formate + H+ in the cytosol. Acireductone Dixoygenase 1 (Homo Sapiens), encoded by ERR2221114.contigs.RAST.CDS.450. MetaNetX MNXR81721.
- 2-keto-4-methylthiobutyrate + L-glutamate → 2-Oxoglutarate + L-methionine in the cytosol. 2-keto-4-methylthiobutyrate transamination (EC 2.6.1.5, 2.6.1.57), encoded by ERR2221114.contigs.RAST.CDS.447. KEGG R07396; MetaNetX MNXR95923.
- ATP + H2O + L-methionine → S-Adenosyl-L-methionine + phosphate + Diphosphate in the cytosol. Methionine Adenosyltransferase (EC 2.5.1.6), encoded by ERR2221114.contigs.RAST.CDS.4463. Rhea 21083; KEGG R00177; MetaNetX MNXR101407.
- 5 Methyltetrahydropteroyltri L glutamate + S-Adenosyl-L-homocysteine + H+ ⇌ S-Adenosyl-L-methionine + Tetrahydropteroyltri L glutamate in the cytosol. Methyltransferase (EC 2.1.1.-), encoded by ERR2221114.contigs.RAST.CDS.2215 or ERR2221114.contigs.RAST.CDS.1140. MetaNetX MNXR29256.
- S-Adenosyl-L-methionine + L-homocysteine → S-Adenosyl-L-homocysteine + H+ + L-methionine in the cytosol. homocysteine S-methyltransferase (EC 2.1.1.10), encoded by ERR2221114.contigs.RAST.CDS.3180. MetaNetX MNXR2929.
- S-Adenosyl-L-homocysteine + H2O ⇌ Adenine + S-Ribosyl-L-homocysteine in the cytosol. S-adenosylhomocysteine nucleosidase reversible (EC 3.2.2.9), encoded by ERR2221114.contigs.RAST.CDS.271 and ERR2221114.contigs.RAST.CDS.271. MetaNetX MNXR579.
- S-Ribosyl-L-homocysteine → 4,5-dihydroxy-2,3-pentanedione + L-homocysteine in the cytosol. S-ribosylhomocysteine cleavage enzyme (EC 4.4.1.21), encoded by ERR2221114.contigs.RAST.CDS.2688. MetaNetX MNXR4623.
- L-homocysteine + L-serine → L-cystathionine + H2O in the cytosol. Cystathionine Beta-Synthase (EC 4.2.1.22), encoded by ERR2221114.contigs.RAST.CDS.2381. Rhea 10115; KEGG R01290; MetaNetX MNXR97019.
- L-cystathionine + H2O → 2-Oxobutanoate + L-cysteine + Ammonium in the cytosol. Cystathionine G-Lyase (EC 4.4.1.1), encoded by ERR2221114.contigs.RAST.CDS.2380. Rhea 14008; KEGG R01001; MetaNetX MNXR97012.
- H2O + O-Succinyl-L-homoserine ⇌ 2-Oxobutanoate + H+ + Ammonium + Succinate in the cytosol. O-succinylhomoserine lyase (elimination), reversible (EC 4.2.99.9), encoded by ERR2221114.contigs.RAST.CDS.2876. MetaNetX MNXR84197.
- L-cysteine + O-Succinyl-L-homoserine ⇌ L-cystathionine + H+ + Succinate in the cytosol. O-succinylhomoserine lyase reversible (EC 4.2.99.9), encoded by ERR2221114.contigs.RAST.CDS.2876. MetaNetX MNXR15065.
- L-cystathionine + H2O → L-homocysteine + Ammonium + Pyruvate in the cytosol. cystathionine b-lyase (EC 4.4.1.8), encoded by ERR2221114.contigs.RAST.CDS.4402. MetaNetX MNXR93712.
- L-homocysteine + S-Methyl-L-methionine → H+ + 2 L-methionine in the cytosol. Homocysteine Methyltransferase (EC 2.1.1.10), encoded by ERR2221114.contigs.RAST.CDS.3180. MetaNetX MNXR2930.
- L-Methionine Sulfoxide + Reduced thioredoxin ⇌ H2O + L-methionine + Oxidized thioredoxin in the cytosol. L-methionine-S-oxide reductase, reversible (EC 1.8.4.13, 1.8.4.14), encoded by ERR2221114.contigs.RAST.CDS.1672. MetaNetX MNXR83306.
- 5-Methyltetrahydrofolate + L-homocysteine ⇌ H+ + L-methionine + 5,6,7,8-Tetrahydrofolate in the cytosol. 5-MethyltetrahydrofolateL-homocysteine S-methyltransferase (EC 2.1.1.13), encoded by ERR2221114.contigs.RAST.CDS.737. MetaNetX MNXR3495.
- O-Acetyl-L-serine + Reduced thioredoxin + thiosulfate(2-) ⇌ Acetate + L-cysteine + H+ + Sulfite + Oxidized thioredoxin in the cytosol. cysteine synthase (Thiosulfate) (EC 2.5.1.47), encoded by ERR2221114.contigs.RAST.CDS.3769. MetaNetX MNXR82091.
- L-cysteine + H2O → Hydrogen sulfide + Ammonium + Pyruvate in the cytosol. Cysteine Desulfhydrase (EC 4.4.1.1), encoded by ERR2221114.contigs.RAST.CDS.2380 or ERR2221114.contigs.RAST.CDS.4402. MetaNetX MNXR82085.
- O-Acetyl-L-serine + Hydrogen sulfide → Acetate + L-cysteine + H+ in the cytosol. cysteine synthase (EC 2.5.1.47), encoded by ERR2221114.contigs.RAST.CDS.3769 or ERR2221114.contigs.RAST.CDS.3774. MetaNetX MNXR30965.
- O-Acetyl-L-homoserine + L-cysteine → Acetate + L-cystathionine + H+ in the cytosol. O-Acetyl-L-homoserine succinate-lyase (adding cysteine) (EC 2.5.1.48), encoded by ERR2221114.contigs.RAST.CDS.2876. MetaNetX MNXR79604.
- 5 Methyltetrahydropteroyltri L glutamate + L-homocysteine → L-methionine + Tetrahydropteroyltri L glutamate in the cytosol. 5 methyltetrahydropteroyltriglutamate homocysteine S methyltransferase (EC 2.1.1.14), encoded by ERR2221114.contigs.RAST.CDS.2215 or ERR2221114.contigs.RAST.CDS.1140. MetaNetX MNXR7613.
- L-homoserine + Succinyl-CoA → CoA + O-Succinyl-L-homoserine in the cytosol. homoserine O-succinyltransferase (EC 2.3.1.46), encoded by ERR2221114.contigs.RAST.CDS.742. MetaNetX MNXR3051.
- Phosphoadenosine phosphosulfate + Reduced thioredoxin → 2 H+ + adenosine 3,5-bismonophosphate(4-) + Sulfite + Oxidized thioredoxin in the cytosol. RE3009C, encoded by ERR2221114.contigs.RAST.CDS.4640 and unknown gene. MetaNetX MNXR83571.
- Acetyl-CoA + L-serine → O-Acetyl-L-serine + CoA in the cytosol. Serine acetyltransferase (EC 2.3.1.30), encoded by ERR2221114.contigs.RAST.CDS.1099. MetaNetX MNXR4808.
- L-serine → Ammonium + Pyruvate in the cytosol. L-Serine Ammonia-Lyase Ec:4.3.1.17, encoded by (ERR2221114.contigs.RAST.CDS.4300 or ERR2221114.contigs.RAST.CDS.4614) and (ERR2221114.contigs.RAST.CDS.4300 or ERR2221114.contigs.RAST.CDS.4614). MetaNetX MNXR84190.

Genes: ERR2221114.contigs.RAST.CDS.2215, ERR2221114.contigs.RAST.CDS.1140, ERR2221114.contigs.RAST.CDS.271, ERR2221114.contigs.RAST.CDS.2380, ERR2221114.contigs.RAST.CDS.4402, ERR2221114.contigs.RAST.CDS.3769, ERR2221114.contigs.RAST.CDS.3774, ERR2221114.contigs.RAST.CDS.2381, ERR2221114.contigs.RAST.CDS.450, ERR2221114.contigs.RAST.CDS.449, ERR2221114.contigs.RAST.CDS.3180, ERR2221114.contigs.RAST.CDS.742, ERR2221114.contigs.RAST.CDS.4463, ERR2221114.contigs.RAST.CDS.2876, ERR2221114.contigs.RAST.CDS.1672, ERR2221114.contigs.RAST.CDS.737, ERR2221114.contigs.RAST.CDS.4640, ERR2221114.contigs.RAST.CDS.2688, ERR2221114.contigs.RAST.CDS.1099, ERR2221114.contigs.RAST.CDS.447, ERR2221114.contigs.RAST.CDS.4300, ERR2221114.contigs.RAST.CDS.4614